LPS lipid A biosynthesis in Brachybacterium ginsengisoli

Class: Bacterial outer membrane biogenesis. Proteins placed by automatic annotation (unreviewed entries).

Member: glucosamine-1-phosphate N-acetyltransferase (EC 2.3.1.157); UDP-N-acetylglucosamine diphosphorylase (EC 2.7.7.23). Genes: glmU (CFK41_10225, A0A291GY42)
  alpha-D-glucosamine 1-phosphate + acetyl-CoA = N-acetyl-alpha-D-glucosamine 1-phosphate + CoA + H(+) [RHEA:13725]
  N-acetyl-alpha-D-glucosamine 1-phosphate + UTP + H(+) = UDP-N-acetyl-alpha-D-glucosamine + diphosphate [RHEA:13509]
